# Tryptophan metabolism - Streptococcus orisratti subsp. futianensis FT1-55
KEGG pathway sori00380
Organism: Streptococcus orisratti subsp. futianensis FT1-55
Projected from a reference pathway through KEGG orthologs, so not all of it need apply to this organism.
Only part of this genome's gene assignments is listed here.
Class: Metabolism > Amino acid metabolism

[Reactions]
- 2-Oxoadipate => Glutaryl-CoA. 2-Oxoadipate + CoA + NAD+ <=> Glutaryl-CoA + CO2 + NADH + H+ (R01933, EC 1.2.1.-). Catalysed by dihydrolipoyl dehydrogenase: lpdA (ACOX92_10790).
